Fatty acid biosynthesis in Penicillium camemberti FM 013

Class: Lipid metabolism. Proteins placed by automatic annotation (unreviewed entries).

Member: very-long-chain (3R)-3-hydroxyacyl-CoA dehydratase (EC 4.2.1.134). Genes: PCAMFM013_S024g000047 (A0A0G4PMX3)
  a very-long-chain (3R)-3-hydroxyacyl-CoA = a very-long-chain (2E)-enoyl-CoA + H2O [RHEA:45812]
Member: very-long-chain 3-oxoacyl-CoA reductase (EC 1.1.1.330). Genes: PCAMFM013_S007g000453 (A0A0G4P850)
  a very-long-chain (3R)-3-hydroxyacyl-CoA + NADP(+) = a very-long-chain 3-oxoacyl-CoA + NADPH + H(+) [RHEA:48680]
